A KEGG organism pathway
Organism: Corynebacterium guangdongense (Prokaryotes > Bacteria > Actinomycetota > Corynebacterium)
Projected from a reference pathway through KEGG orthologs, so not all of it need apply to this organism.

Genes
ddl (CGUA_06025): D-alanine--D-alanine ligase [K01921; EC 6.3.2.4]
alr (CGUA_02785): Alanine racemase [K01775; EC 5.1.1.1]
murF (CGUA_08725): UDP-N-acetylmuramoyl-tripeptide--D-alanyl-D-alanine ligase [K01929; EC 6.3.2.10]
mraY (CGUA_08720): Phospho-N-acetylmuramoyl-pentapeptide-transferase [K01000; EC 2.7.8.13]
murG (CGUA_08705): UDP-N-acetylglucosamine--N-acetylmuramyl-(pentapeptide) pyrophosphoryl-undecaprenol N-acetylglucosamine transferase [K02563; EC 2.4.1.227]

The pathway described above: Vancomycin resistance - Corynebacterium guangdongense
KEGG pathway cgf01502
Class: Human Diseases > Drug resistance: antimicrobial
